Type V secretion system in Thiothrix subterranea Ku-5

Genome GCF_016772315.1 (Gammaproteobacteria); 1 of 4 orthologous groups present.

- TamB, Autotransporter translocation and assembly protein TamB (COG2911): HMY34_RS06790 (WP_202718510.1, 1201 aa)
Not found in this genome: FhaC (COG2831), Hia (COG5295), EstA (COG5571)
